Fructose and mannose metabolism - Telluria mixta
KEGG pathway tmj00051
Organism: Telluria mixta (Prokaryotes > Bacteria > Betaproteobacteria > Telluria)
Derived from the reference map by orthology, which does not show that the pathway is active here.
Class: Metabolism > Carbohydrate metabolism

## GDP-Man biosynthesis, Fru-6P => GDP-Man (module M01000, complete in this genome)
1) D-Fructose 6-phosphate <=> D-Mannose 6-phosphate. D-Mannose 6-phosphate <=> D-Fructose 6-phosphate (R00772, EC 5.3.1.8). Catalysed by mannose-1-phosphate guanylyltransferase / mannose-6-phosphate isomerase: P0M04_00335, P0M04_21990.
2) D-Mannose 6-phosphate <=> D-Mannose 1-phosphate (R01818, EC 5.4.2.8). Catalysed by phosphomannomutase / phosphoglucomutase: P0M04_12990.
3) D-Mannose 1-phosphate => GDP-mannose. GTP + D-Mannose 1-phosphate <=> Diphosphate + GDP-mannose (R00885, EC 2.7.7.13). Catalysed by mannose-1-phosphate guanylyltransferase / mannose-6-phosphate isomerase: P0M04_00335, P0M04_21990.

## GDP-6-deoxy-Tal biosynthesis, GDP-Man => GDP-6-deoxy-Tal (module M01019, complete in this genome)
1) GDP-mannose => GDP-4-dehydro-6-deoxy-D-mannose. GDP-mannose <=> GDP-4-dehydro-6-deoxy-D-mannose + H2O (R00888, EC 4.2.1.47). Catalysed by GDPmannose 4,6-dehydratase: gmd (P0M04_00450), gmd (P0M04_12005).
2) GDP-4-dehydro-6-deoxy-D-mannose => GDP-6-deoxy-D-talose. GDP-6-deoxy-D-talose + NAD+ <=> GDP-4-dehydro-6-deoxy-D-mannose + NADH + H+ (R03396, EC 1.1.1.135). Catalysed by GDP-6-deoxy-D-talose 4-dehydrogenase: P0M04_12010. Alternatively: GDP-6-deoxy-D-talose + NADP+ <=> GDP-4-dehydro-6-deoxy-D-mannose + NADPH + H+ (R03398, EC 1.1.1.135). Catalysed by GDP-6-deoxy-D-talose 4-dehydrogenase: P0M04_12010.

## Further reactions
  GDP-4-dehydro-6-deoxy-D-mannose => GDP-L-fucose. GDP-L-fucose + NADP+ <=> GDP-4-dehydro-6-deoxy-D-mannose + NADPH + H+ (R05692, EC 1.1.1.271). Catalysed by GDP-L-fucose synthase: P0M04_00445.
  D-Fructose => D-Fructose 6-phosphate. ATP + D-Fructose <=> ADP + D-Fructose 6-phosphate (R00760, EC 2.7.1.4). Catalysed by fructokinase: P0M04_07705, P0M04_07715, P0M04_11080, P0M04_11090, P0M04_20105, P0M04_27370.
  D-Fructose 6-phosphate => D-Fructose 1,6-bisphosphate. ATP + D-Fructose 6-phosphate <=> ADP + D-Fructose 1,6-bisphosphate (R00756, EC 2.7.1.11). Catalysed by ATP-dependent phosphofructokinase / diphosphate-dependent phosphofructokinase: P0M04_19295.
  D-Fructose 1,6-bisphosphate => D-Fructose 6-phosphate. D-Fructose 1,6-bisphosphate + H2O <=> D-Fructose 6-phosphate + Orthophosphate (R00762, EC 3.1.3.11). Catalysed by fructose-1,6-bisphosphatase I: P0M04_13755.
  D-Fructose 6-phosphate <=> D-Fructose 1,6-bisphosphate. Diphosphate + D-Fructose 6-phosphate <=> Orthophosphate + D-Fructose 1,6-bisphosphate (R00764, EC 2.7.1.90). Catalysed by ATP-dependent phosphofructokinase / diphosphate-dependent phosphofructokinase: P0M04_19295.
  D-Fructose 1,6-bisphosphate <=> D-Glyceraldehyde 3-phosphate. D-Fructose 1,6-bisphosphate <=> Glycerone phosphate + D-Glyceraldehyde 3-phosphate (R01068, EC 4.1.2.13). Catalysed by fructose-bisphosphate aldolase, class II: fba (P0M04_11855).
  D-Glyceraldehyde 3-phosphate <=> Glycerone phosphate (R01015, EC 5.3.1.1). Catalysed by triosephosphate isomerase (TIM): tpiA (P0M04_18105).
  D-Fructose 1-phosphate <=> Glycerone phosphate + D-Glyceraldehyde (R02568, EC 4.1.2.13). Catalysed by fructose-bisphosphate aldolase, class II: fba.
  D-Mannose => D-Mannose 6-phosphate. Protein N(pi)-phospho-L-histidine + D-Mannose <=> Protein histidine + D-Mannose 6-phosphate (R02630, EC 2.7.1.191). Catalysed by mannose PTS system EIIA component: P0M04_04745.
  (Alginate)n <=> Oligouronide with 4-deoxy-alpha-L-erythro-hex-4-enopyranuronosyl group (R03706, EC 4.2.2.3). Catalysed by poly(beta-D-mannuronate) lyase: P0M04_17000.
  1,4-beta-D-Mannan => D-Mannose. 1,4-beta-D-Mannan + (n-1) H2O <=> n D-Mannose (R01332, EC 3.2.1.78). Catalysed by mannan endo-1,4-beta-mannosidase: P0M04_20360; mannan endo-1,4-beta-mannosidase: P0M04_07680.
  Fructan => D-Fructose. Fructan(n+1) + H2O <=> D-Fructose + Fructan(n) (R00879, EC 3.2.1.80). Catalysed by fructan beta-fructosidase: P0M04_20115.
  L-Rhamnose <=> L-Rhamnulose (R02437, EC 5.3.1.14). Catalysed by L-rhamnose isomerase / sugar isomerase: rhaI (P0M04_24230).
  2,4-Diketo-3-deoxy-L-fuconate => (S)-Lactate. 2,4-Diketo-3-deoxy-L-fuconate + H2O <=> (S)-Lactate + Pyruvate (R10691, EC 3.7.1.26). Catalysed by 2,4-didehydro-3-deoxy-L-rhamnonate hydrolase: P0M04_12355.
  L-Fucose => L-Fucono-1,5-lactone. L-Fucose + NAD+ <=> L-Fucono-1,5-lactone + NADH + H+ (R08926, EC 1.1.1.122). Catalysed by D-threo-aldose 1-dehydrogenase: P0M04_15675, P0M04_29935.
  L-Fucono-1,5-lactone => L-Fuconate. L-Fucono-1,5-lactone + H2O <=> L-Fuconate (R10689, EC 3.1.1.120). Catalysed by L-fucono-1,5-lactonase: P0M04_29900.
  2-Dehydro-3-deoxy-L-fuconate => 2,4-Diketo-3-deoxy-L-fuconate. 2-Dehydro-3-deoxy-L-fuconate + NAD+ <=> 2,4-Diketo-3-deoxy-L-fuconate + NADH + H+ (R10690, EC 1.1.1.434). Catalysed by 2-dehydro-3-deoxy-L-fuconate 4-dehydrogenase: P0M04_23680.
  D-Mannitol 1-phosphate <=> Mannitol. D-Mannitol 1-phosphate + H2O <=> Mannitol + Orthophosphate (R02167, EC 3.1.3.22). Catalysed by mannitol-1-/sugar-/sorbitol-6-phosphatase: P0M04_12505.

## Compounds on the reference map, across all species
D-Fructose 6-phosphate; D-Fructose; GDP-mannose; Glycerone phosphate; D-Glyceraldehyde 3-phosphate; D-Mannose; (S)-Lactate; L-Sorbose; alpha-D-Glucose; D-Mannose 6-phosphate; GDP-L-fucose; D-Fructose 1,6-bisphosphate; Mannitol; (S)-Lactaldehyde; Mannan; L-Rhamnose; D-Glyceraldehyde; D-Mannose 1-phosphate; D-Mannitol 1-phosphate; beta-D-Fructose 2,6-bisphosphate; D-Sorbitol; L-Rhamnulose; GDP-D-mannuronate; L-Fucose; D-Fructose 1-phosphate; Sorbitol 6-phosphate; L-Fuculose 1-phosphate; L-Rhamnulose 1-phosphate; GDP-4-dehydro-6-deoxy-D-mannose; Fructan; D-Allose; L-Fuconate; L-Fuculose; (Alginate)n; L-Rhamnonate; L-Rhamnofuranose; 1,4-beta-D-Mannan; Sorbose 1-phosphate; D-Allose 6-phosphate; GDP-6-deoxy-D-talose; L-Fucose 1-phosphate; L-Rhamnono-1,4-lactone; GDP-6-deoxy-D-mannose; beta-D-Fructose 2-phosphate; 2-Dehydro-3-deoxy-L-fuconate; 2-Dehydro-3-deoxy-L-rhamnonate; (beta-D-Mannuronate)n; Oligouronide with 4-deoxy-alpha-L-erythro-hex-4-enopyranuronosyl group; ADP-mannose; 2-(alpha-D-Mannosyl)-3-phosphoglycerate; 2-O-(alpha-D-Mannosyl)-D-glycerate; L-Fucono-1,5-lactone; D-Allulose 6-phosphate; 2,4-Diketo-3-deoxy-L-fuconate; beta-L-Fucopyranose

## Modules complete in this genome
  GDP-L-Fuc biosynthesis, GDP-Man => GDP-L-Fuc (M01016)
  GDP-Man biosynthesis, Fru-6P => GDP-Man (M01000)
  GDP-6-deoxy-Tal biosynthesis, GDP-Man => GDP-6-deoxy-Tal (M01019)

## Related pathways
  Glycolysis / Gluconeogenesis; Galactose metabolism; Ascorbate and aldarate metabolism; Amino sugar and nucleotide sugar metabolism; Pyruvate metabolism
